Organism: Heligmosomoides polygyrus. Proteins placed by automatic annotation (unreviewed entries).

Member: thymidylate synthase (EC 2.1.1.45). Genes: A0A183GFG5
  dUMP + (6R)-5,10-methylene-5,6,7,8-tetrahydrofolate = 7,8-dihydrofolate + dTMP [RHEA:12104]

Pathway: dTTP biosynthesis (pyrimidine metabolism) in Heligmosomoides polygyrus.
